EMBL GEMs Thauera chlorobenzoica 3CB1: Transport, Outer Membrane Porin
Organism: Thauera chlorobenzoica 3CB1
56 reactions and 2 genes.
The model file names no subsystems; reactions are grouped by the subsystem or pathway that their identifiers have in BiGG, VMH, KEGG or MetaCyc, so a group may be only a fragment of its pathway.

reaction | equation | compartment | EC | gene rule | PMID
Acetate transport via diffusion (extracellular to periplasm) | Acetate [extracellular space] <-> Acetate [periplasm] | several | - | WP_075147279.1 | -
Agmatine transport via diffusion (extracellular to periplasm) | Agmatine [extracellular space] <-> Agmatine [periplasm] | several | - | - | -
D-alanyl-D-alanine (DalaDala) transport via diffusion (extracellular to periplasm) | D-Alanyl-D-alanine [extracellular space] <-> D-Alanyl-D-alanine [periplasm] | several | - | - | -
L-asparagine transport via diffusion (extracellular to periplasm) | L-Asparagine [extracellular space] <-> L-Asparagine [periplasm] | several | - | - | -
L-aspartate transport via diffusion (extracellular to periplasm) | L-Aspartate [extracellular space] <-> L-Aspartate [periplasm] | several | - | - | -
Butanesulfonate transport via diffusion (extracellular to periplasm) | Butanesulfonate [extracellular space] <-> Butanesulfonate [periplasm] | several | - | WP_075147279.1 | -
Butyrate transport via diffusion (extracellular to periplasm) | Butyrate (n-C4:0) [extracellular space] <-> Butyrate (n-C4:0) [periplasm] | several | - | WP_075147279.1 | -
Calcium (Ca+2) transport via diffusion (extracellular to periplasm) | Calcium [extracellular space] <-> Calcium [periplasm] | several | 3.6.3.8 | WP_075147279.1 | -
Cadmium (Cd+2) transport via diffusion (extracellular to periplasm) | Cadmium [extracellular space] <-> Cadmium [periplasm] | several | - | WP_075147279.1 | -
Chloride (Cl-1) transport via diffusion (extracellular to periplasm) | Chloride [extracellular space] <-> Chloride [periplasm] | several | - | WP_075147279.1 | -
CO2 transport via diffusion (extracellular to periplasm) | CO2 [extracellular space] <-> CO2 [periplasm] | several | - | WP_075147279.1 | -
Cobalt (Co+2) transport via diffusion (extracellular to periplasm) | Co2+ [extracellular space] <-> Co2+ [periplasm] | several | - | WP_075147279.1 | -
Copper (Cu+2) transport via diffusion (extracellular to periplasm) | Cu2+ [extracellular space] <-> Cu2+ [periplasm] | several | - | WP_075147279.1 | -
Copper (Cu+1) transport via diffusion (extracellular to periplasm) | Cu+ [extracellular space] <-> Cu+ [periplasm] | several | - | WP_075147279.1 | -
L-cysteine transport via diffusion (extracellular to periplasm) | L-Cysteine [extracellular space] <-> L-Cysteine [periplasm] | several | - | - | -
Decanoate transport via diffusion (extracellular to periplasm) | Decanoate (n-C10:0) [extracellular space] <-> Decanoate (n-C10:0) [periplasm] | several | - | - | -
Ethanol transport via diffusion (extracellular to periplasm) | Ethanol [extracellular space] <-> Ethanol [periplasm] | several | - | WP_075147279.1 | -
Iron (II) transport via diffusion (extracellular to periplasm) | Fe2+ [extracellular space] <-> Fe2+ [periplasm] | several | - | WP_075147279.1 | -
Iron (III) transport via diffusion (extracellular to periplasm) | Fe3+ [extracellular space] <-> Fe3+ [periplasm] | several | - | WP_075147279.1 | -
Formate transport via diffusion (extracellular to periplasm) | Formate [extracellular space] <-> Formate [periplasm] | several | - | WP_075147279.1 | -
Glycero-3-phosphoethanolamine transport via diffusion (extracellular to periplasm) | Sn-Glycero-3-phosphoethanolamine [extracellular space] <-> Sn-Glycero-3-phosphoethanolamine [periplasm] | several | - | - | -
D-galacturonate transport via diffusion (extracellular to periplasm) | D-Galacturonate [extracellular space] <-> D-Galacturonate [periplasm] | several | - | WP_075147279.1 | -
D-gluconate transport via diffusion (extracellular to periplasm) | D-Gluconate [extracellular space] <-> D-Gluconate [periplasm] | several | - | - | -
Glucose transport via diffusion (extracellular to periplasm) | D-Glucose [extracellular space] <-> D-Glucose [periplasm] | several | - | - | -
D-glucuronat transport via diffusion (extracellular to periplasm) | D-Glucuronate [extracellular space] <-> D-Glucuronate [periplasm] | several | - | WP_075147279.1 | -
L-glutamate transport via diffusion (extracellular to periplasm) | L-Glutamate [extracellular space] <-> L-Glutamate [periplasm] | several | - | - | -
Glycolate transport via diffusion (extracellular to periplasm) | Glycolate [extracellular space] <-> Glycolate [periplasm] | several | - | - | -
Glycerol transport via diffusion (extracellular to periplasm) | Glycerol [extracellular space] <-> Glycerol [periplasm] | several | - | WP_075147279.1 | -
H2O transport via diffusion (extracellular to periplasm) | H2O [extracellular space] <-> H2O [periplasm] | several | - | WP_075147279.1 or WP_075149756.1 (can also be spontaneous) | -
Hydrogen transport via diffusion (extracellular to periplasm) | H2 [extracellular space] <-> H2 [periplasm] | several | - | WP_075147279.1 | -
Proton transport via diffusion (extracellular to periplasm) | H+ [extracellular space] <-> H+ [periplasm] | several | - | WP_075147279.1 | -
Hexanoate transport via diffusion (extracellular to periplasm) | Hexanoate (n-C6:0) [extracellular space] <-> Hexanoate (n-C6:0) [periplasm] | several | - | - | -
Hypoxanthine transport via diffusion (extracellular to periplasm) | Hypoxanthine [extracellular space] <-> Hypoxanthine [periplasm] | several | - | WP_075147279.1 | -
L-isoleucine transport via diffusion (extracellular to periplasm) | L-Isoleucine [extracellular space] <-> L-Isoleucine [periplasm] | several | - | WP_075147279.1 | -
Potassium transport via diffusion (extracellular to periplasm) | Potassium [extracellular space] <-> Potassium [periplasm] | several | - | WP_075147279.1 | -
L-leucine transport via diffusion (extracellular to periplasm) | L-Leucine [extracellular space] <-> L-Leucine [periplasm] | several | - | WP_075147279.1 | -
L-lysine transport via diffusion (extracellular to periplasm) | L-Lysine [extracellular space] <-> L-Lysine [periplasm] | several | - | WP_075147279.1 | -
Methanol transport via diffusion (extracellular to periplasm) | Methanol [extracellular space] <-> Methanol [periplasm] | several | - | WP_075147279.1 | -
Magnesium (Mg+2) transport via diffusion (extracellular to periplasm) | Magnesium [extracellular space] <-> Magnesium [periplasm] | several | - | WP_075147279.1 | -
Manganese (Mn+2) transport via diffusion (extracellular to periplasm) | Mn2+ [extracellular space] <-> Mn2+ [periplasm] | several | - | WP_075147279.1 | -
Molybdate transport via diffusion (extracellular to periplasm) | Molybdate [extracellular space] <-> Molybdate [periplasm] | several | - | WP_075147279.1 | -
Sodium transport via diffusion (extracellular to periplasm) | Sodium [extracellular space] <-> Sodium [periplasm] | several | - | WP_075147279.1 | -
Ammonia transport via diffusion (extracellular to periplasm) | Ammonium [extracellular space] <-> Ammonium [periplasm] | several | - | WP_075147279.1 (can also be spontaneous) | -
Nickel transport via diffusion (extracellular to periplasm) | Nickel [extracellular space] <-> Nickel [periplasm] | several | - | WP_075147279.1 | -
Nitrite transport via diffusion (extracellular to periplasm) | Nitrite [extracellular space] <-> Nitrite [periplasm] | several | - | WP_075147279.1 | -
Nitrate transport via diffusion (extracellular to periplasm) | Nitrate [extracellular space] <-> Nitrate [periplasm] | several | - | WP_075147279.1 | -
Octanoate transport via diffusion (extracellular to periplasm) | Octanoate (n-C8:0) [extracellular space] <-> Octanoate (n-C8:0) [periplasm] | several | - | - | -
Phosphate transport via diffusion (extracellular to periplasm) | Phosphate [extracellular space] <-> Phosphate [periplasm] | several | - | WP_075147279.1 | -
Propionate transport via diffusion | Propionate (n-C3:0) [extracellular space] <-> Propionate (n-C3:0) [periplasm] | several | - | WP_075147279.1 | -
L-Prolinylglycine transport via diffusion (extracellular to periplasm) | L-Prolinylglycine [extracellular space] <-> L-Prolinylglycine [periplasm] | several | - | - | -
Putrescine transport via diffusion (extracellular to periplasm) | Putrescine [extracellular space] <-> Putrescine [periplasm] | several | - | - | -
Pyruvate transport via diffusion (extracellular to periplasm) | Pyruvate [extracellular space] <-> Pyruvate [periplasm] | several | - | WP_075147279.1 | -
Sulfate transport via diffusion (extracellular to periplasm) | Sulfate [extracellular space] <-> Sulfate [periplasm] | several | - | WP_075147279.1 | -
Taurine transport via diffusion (extracellular to periplasm) | Taurine [extracellular space] <-> Taurine [periplasm] | several | - | WP_075147279.1 | -
L-valine transport via diffusion (extracellular to periplasm) | L-Valine [extracellular space] <-> L-Valine [periplasm] | several | - | WP_075147279.1 | -
Zinc (Zn+2) transport via diffusion (extracellular to periplasm) | Zinc [extracellular space] <-> Zinc [periplasm] | several | - | WP_075147279.1 | -